UDP-alpha-D-glucuronate biosynthesis in Corynebacterium auriscanis

Class: Nucleotide-sugar biosynthesis. Proteins placed by automatic annotation (unreviewed entries).

Sub-pathway: UDP-alpha-D-glucuronate from UDP-alpha-D-glucose
Step 1 of 1: UDP-glucose 6-dehydrogenase (EC 1.1.1.22). Genes: MA47_10735 (A0A0A2DFU7)
  UDP-alpha-D-glucose + 2 NAD(+) + H2O = UDP-alpha-D-glucuronate + 2 NADH + 3 H(+) [RHEA:23596]
